# Secondary metabolism > terpenoids > mevalonate pathway > 3-hydroxy-3-methylglutaryl-CoA synthase

Organism: Phyllostachys edulis
Source: MapMan bin assignment (PLAZA 5.0)

Genes assigned to this bin (4):
PH02Gene00923, PH02Gene16160, PH02Gene21584, PH02Gene37687

Identifier: 9.1.1.2
Parent bin: Secondary metabolism > terpenoids > mevalonate pathway
